# Redox homeostasis > ascorbate-based redox regulation

Organism: Eucalyptus grandis
Source: MapMan bin assignment (PLAZA 5.0)

Redox homeostasis > ascorbate-based redox regulation > ascorbate peroxidase (APX) (10):
- Eucgr.E00522
- Eucgr.J02463
- LOC104415274 (L-ascorbate peroxidase 3)
- LOC104418937 (L-ascorbate peroxidase 3)
- LOC104421699 (L-ascorbate peroxidase, cytosolic)
- LOC104432832 (L-ascorbate peroxidase, cytosolic)
- LOC104435850 (L-ascorbate peroxidase 2, cytosolic)
- LOC104437032 (putative L-ascorbate peroxidase 6)
- LOC104447987 (thylakoid lumenal 29 kDa protein, chloroplastic)
- LOC104450927 (probable L-ascorbate peroxidase 6, chloroplastic/mitochondrial)

Redox homeostasis > ascorbate-based redox regulation > monodehydroascorbate reductase (MDAR) (4):
Eucgr.L03133, LOC104416090, LOC104422613, LOC104443846

Redox homeostasis > ascorbate-based redox regulation > dehydroascorbate reductase (DHAR) (3):
- LOC104454151 (glutathione S-transferase DHAR2)
- LOC104454260 (glutathione S-transferase DHAR2)
- LOC104422157 (glutathione S-transferase DHAR3, chloroplastic)

Redox homeostasis > ascorbate-based redox regulation > glutathione reductase (GR) (2):
- LOC104426615 (glutathione reductase, chloroplastic)
- LOC104414377 (glutathione reductase, cytosolic)

Redox homeostasis > ascorbate-based redox regulation > cyt-b561 electron shuttle hemoprotein (CYBASC) (6):
LOC104453637 LOC104422082 LOC104453828 LOC104433016 LOC104448842 LOC104419499

Redox homeostasis > ascorbate-based redox regulation > ascorbate metabolism (22):
- Eucgr.E00184
- Eucgr.G01122
- Eucgr.J01552
- Eucgr.J01568
- Eucgr.J01570
- Eucgr.J01575
- Eucgr.J01579
- LOC104415433 (GDP-mannose 3,5-epimerase 2)
- LOC104421946 (probable L-gulonolactone oxidase 6)
- LOC104422402 (sodium-dependent phosphate transport protein 1, chloroplastic)
- LOC104432512 (GDP-mannose 3,5-epimerase 2)
- LOC104437765 (L-gulonolactone oxidase 3)
- LOC104442112 (ascorbate transporter, chloroplastic)
- LOC104442399 (probable L-gulonolactone oxidase 6)
- LOC104443469 (phosphomannomutase)
- LOC104444330 (L-galactono-1,4-lactone dehydrogenase, mitochondrial)
- LOC104445626 (inositol-phosphate phosphatase)
- LOC104448198 (GDP-L-galactose phosphorylase 2)
- LOC104449434 (mannose-6-phosphate isomerase 1)
- LOC104450258 (GDP-L-galactose phosphorylase 2)
- LOC104453016 (L-galactose dehydrogenase)
- LOC104454336 (mannose-1-phosphate guanylyltransferase 1)

Identifier: 10.5
Parent bin: Redox homeostasis
Child terms with annotated genes: Redox homeostasis > ascorbate-based redox regulation > ascorbate peroxidase (APX) (10); Redox homeostasis > ascorbate-based redox regulation > monodehydroascorbate reductase (MDAR) (4); Redox homeostasis > ascorbate-based redox regulation > dehydroascorbate reductase (DHAR) (3); Redox homeostasis > ascorbate-based redox regulation > glutathione reductase (GR) (2); Redox homeostasis > ascorbate-based redox regulation > cyt-b561 electron shuttle hemoprotein (CYBASC) (6); Redox homeostasis > ascorbate-based redox regulation > ascorbate metabolism (22)
